Pathway: Butanoate metabolism - Eublepharis macularius (Leopard gecko)
KEGG pathway emc00650
Organism: Eublepharis macularius (Leopard gecko) (Eukaryotes > Animals > Reptiles > Squamata)
The steps and any description are KEGG's general ones. This genome's genes are matched to them by orthology.
Class: Metabolism > Carbohydrate metabolism

GABA (gamma-Aminobutyrate) shunt (module M00027, complete in this genome)
1) L-Glutamate => 4-Aminobutanoate. L-Glutamate <=> 4-Aminobutanoate + CO2 (R00261, EC 4.1.1.15). Catalysed by glutamate decarboxylase: GAD1 (129324167), GAD2 (129337584), 129333191.
2) 4-Aminobutanoate <=> Succinate semialdehyde. 4-Aminobutanoate + 2-Oxoglutarate <=> Succinate semialdehyde + L-Glutamate (R01648, EC 2.6.1.19). Catalysed by 4-aminobutyrate aminotransferase / (S)-3-amino-2-methylpropionate transaminase: ABAT (129339016).
3) Succinate semialdehyde => Succinate. Succinate semialdehyde + NAD+ + H2O <=> Succinate + NADH + H+ (R00713, EC 1.2.1.24). Catalysed by succinate-semialdehyde dehydrogenase: ALDH5A1 (129333213).

Ketone body biosynthesis, acetyl-CoA => acetoacetate/3-hydroxybutyrate/acetone (module M00088, partly present)
1) Acetyl-CoA <=> Acetoacetyl-CoA. 2 Acetyl-CoA <=> CoA + Acetoacetyl-CoA (R00238, EC 2.3.1.9). Catalysed by acetyl-CoA C-acetyltransferase: ACAT2 (129323570), ACAT1 (129325535).
2) Acetoacetyl-CoA + Acetyl-CoA => (S)-3-Hydroxy-3-methylglutaryl-CoA. (S)-3-Hydroxy-3-methylglutaryl-CoA + CoA <=> Acetyl-CoA + H2O + Acetoacetyl-CoA (R01978, EC 2.3.3.10). Catalysed by hydroxymethylglutaryl-CoA synthase: HMGCS1 (129334596), HMGCS2 (129331149).
3) (S)-3-Hydroxy-3-methylglutaryl-CoA => Acetoacetate + Acetyl-CoA. (S)-3-Hydroxy-3-methylglutaryl-CoA <=> Acetyl-CoA + Acetoacetate (R01360, EC 4.1.3.4). Catalysed by hydroxymethylglutaryl-CoA lyase: HMGCLL1 (129335561), HMGCL (129343472).
4) Acetoacetate <=> (R)-3-Hydroxybutanoate. (R)-3-Hydroxybutanoate + NAD+ <=> Acetoacetate + NADH + H+ (R01361, EC 1.1.1.30). Catalysed by 3-hydroxybutyrate dehydrogenase: 129332532, BDH1 (129332533).
5) From the product of step 3: Acetoacetate => Acetone. Reaction R01366. No gene is listed for this step.

Further reactions
Acetoacetate <=> Acetoacetyl-CoA. Succinyl-CoA + Acetoacetate <=> Succinate + Acetoacetyl-CoA (R00410, EC 2.8.3.5). Catalysed by 3-oxoacid CoA-transferase: OXCT1 (129334512).
Acetoacetate => Acetoacetyl-CoA. ATP + Acetoacetate + CoA <=> AMP + Diphosphate + Acetoacetyl-CoA (R01357, EC 6.2.1.16). Catalysed by acetoacetyl-CoA synthetase: AACS (129341243).
Butanoyl-CoA => Crotonoyl-CoA. Butanoyl-CoA + FAD <=> FADH2 + Crotonoyl-CoA (R01175, EC 1.3.8.1). Catalysed by butyryl-CoA dehydrogenase: ACADS (129341228).
Butanoic acid => Butanoyl-CoA. ATP + Butanoic acid + CoA <=> AMP + Diphosphate + Butanoyl-CoA (R01176, EC 6.2.1.2). Catalysed by medium-chain acyl-CoA synthetase: 129338367, 129338600, 129338617, 129338625, 129338803.
Crotonoyl-CoA <=> (S)-3-Hydroxybutanoyl-CoA. (S)-3-Hydroxybutanoyl-CoA <=> Crotonoyl-CoA + H2O (R03026, EC 4.2.1.17). Catalysed by enoyl-CoA hydratase: ECHS1 (129332188); enoyl-CoA hydratase / 3-hydroxyacyl-CoA dehydrogenase / 3,2-trans-enoyl-CoA isomerase: EHHADH (129331804); enoyl-CoA hydratase / long-chain 3-hydroxyacyl-CoA dehydrogenase: HADHA (129336067).
(S)-3-Hydroxybutanoyl-CoA <=> Acetoacetyl-CoA. (S)-3-Hydroxybutanoyl-CoA + NAD+ <=> Acetoacetyl-CoA + NADH + H+ (R01975, EC 1.1.1.35). Catalysed by 3-hydroxyacyl-CoA dehydrogenase: HADH (129337068); enoyl-CoA hydratase / 3-hydroxyacyl-CoA dehydrogenase / 3,2-trans-enoyl-CoA isomerase: EHHADH.
2-Oxoglutarate => 2-Hydroxyglutarate. 2-Hydroxyglutarate + FAD <=> 2-Oxoglutarate + FADH2 (R03534, EC 1.1.99.2). Catalysed by 2-hydroxyglutarate dehydrogenase: L2HGDH (129324315).

Compounds on the reference map, across all species
Pyruvate; Acetyl-CoA; L-Glutamate; 2-Oxoglutarate; Succinate; Succinyl-CoA; Fumarate; Methanol; Butanoyl-CoA; Acetoacetate; Acetone; Succinate semialdehyde; Butanoic acid; Acetoacetyl-CoA; 4-Aminobutanoate; (S)-3-Hydroxy-3-methylglutaryl-CoA; (R)-Malate; Diacetyl; (R)-Acetoin; Crotonoyl-CoA; 4-Hydroxybutanoic acid; (R)-3-Hydroxybutanoate; (S)-3-Hydroxybutanoyl-CoA; Maleic acid; Butanal; (S)-Acetoin; Propan-2-ol; Vinylacetyl-CoA; Glutaconyl-1-CoA; Butanoylphosphate; 2-Hydroxyglutarate; (R,R)-Butane-2,3-diol; (S,S)-Butane-2,3-diol; 2-Hydroxyglutaryl-CoA; (R)-3-Hydroxybutanoyl-CoA; (R)-3-((R)-3-Hydroxybutanoyloxy)butanoate; (S)-2-Acetolactate; 1-Butanol; Poly-beta-hydroxybutyrate; 3-Butynoate; 3-Butyn-1-al; 3-Butyn-1-ol; 4-Hydroxybutyryl-CoA; Methyl acetate; meso-2,3-Butanediol; Propane; Butane

Modules complete in this genome
GABA (gamma-Aminobutyrate) shunt (M00027)

Related pathways
Glycolysis / Gluconeogenesis; Citrate cycle (TCA cycle); Alanine, aspartate and glutamate metabolism; Arginine and proline metabolism; Pyruvate metabolism; Vitamin B6 metabolism
